L-lysine biosynthesis via AAA pathway in Paracoccus tibetensis

Class: Amino-acid biosynthesis. Proteins placed by automatic annotation (unreviewed entries).

Sub-pathway: L-lysine from L-alpha-aminoadipate (fungal route)
Step 3 of 3: saccharopine dehydrogenase (NAD(+), L-lysine-forming) (EC 1.5.1.7). Genes: SAMN05660710_00958 (A0A1G5E5Q0)
  L-saccharopine + NAD(+) + H2O = L-lysine + 2-oxoglutarate + NADH + H(+) [RHEA:12440]
